Organism: Physcomitrium patens
Source: MapMan bin assignment (MapMan store resource 542)

Genes assigned to this bin (1):
- pp3c16_24250v3.1

MapMan bin: Protein modification > tyrosine sulfation > tyrosyl protein sulfotransferase
Identifier: 18.6.1
Parent bin: Protein modification > tyrosine sulfation
